Phosphatidylethanolamine biosynthesis in Trichodelitschia bisporula

Class: Phospholipid metabolism. Proteins placed by automatic annotation (unreviewed entries).

Sub-pathway: phosphatidylethanolamine from CDP-diacylglycerol
Step 1 of 2: CDP-diacylglycerol--serine O-phosphatidyltransferase (EC 2.7.8.8). Genes: EJ06DRAFT_477772 (A0A6G1HVC7)
  a CDP-1,2-diacyl-sn-glycerol + L-serine = a 1,2-diacyl-sn-glycero-3-phospho-L-serine + CMP + H(+) [RHEA:16913]
Step 2 of 2: phosphatidylserine decarboxylase (EC 4.1.1.65). Genes: PSD1 (EJ06DRAFT_585560, A0A6G1HJ61), PSD2 (EJ06DRAFT_557888, A0A6G1HS60)
  a 1,2-diacyl-sn-glycero-3-phospho-L-serine + H(+) = a 1,2-diacyl-sn-glycero-3-phosphoethanolamine + CO2 [RHEA:20828]

Not placed at a step:
Other members. Genes: EJ06DRAFT_76294 (A0A6G1HT15)
